Cyanoamino acid metabolism - Bradyrhizobium sediminis
KEGG pathway bsei00460
Organism: Bradyrhizobium sediminis (Prokaryotes > Bacteria > Alphaproteobacteria > Bradyrhizobium)
Genes are placed on KEGG's reference pathway by orthology. The organism may not use every step.
Only part of this genome's gene assignments is listed here.
Class: Metabolism > Metabolism of other amino acids

[Reactions]
Formamide => Ammonia. Formamide + H2O <=> Formate + Ammonia (R00524, EC 3.5.1.49). Catalysed by formamidase: KMZ68_08985.
Dhurrin => (S)-4-Hydroxymandelonitrile. Dhurrin + H2O <=> (S)-4-Hydroxymandelonitrile + beta-D-Glucose (R10035, EC 3.2.1.21). Catalysed by beta-glucosidase: KMZ68_05755, KMZ68_08505.
Prunasin => Mandelonitrile. Prunasin + H2O <=> Mandelonitrile + D-Glucose (R02558, EC 3.2.1.21). Catalysed by beta-glucosidase: KMZ68_05755, KMZ68_08505.
Amygdalin => Prunasin. Prunasin + D-Glucose <=> Amygdalin + H2O (R02985, EC 3.2.1.21). Catalysed by beta-glucosidase: KMZ68_05755, KMZ68_08505.
Lotaustralin => (2R)-2-Hydroxy-2-methylbutanenitrile. Lotaustralin + H2O <=> (2R)-2-Hydroxy-2-methylbutanenitrile + beta-D-Glucose (R10039, EC 3.2.1.21). Catalysed by beta-glucosidase: KMZ68_05755, KMZ68_08505.
Linamarin => Acetone cyanohydrin. Linamarin + H2O <=> Acetone cyanohydrin + beta-D-Glucose (R10040, EC 3.2.1.21). Catalysed by beta-glucosidase: KMZ68_05755, KMZ68_08505.
